Pathway: Glyoxylate and dicarboxylate metabolism - Pseudoalteromonas lipolytica
KEGG pathway pdj00630
Organism: Pseudoalteromonas lipolytica (Prokaryotes > Bacteria > other Gammaproteobacteria > Pseudoalteromonas)
Genes are placed on KEGG's reference pathway by orthology. The organism may not use every step.
Class: Metabolism > Carbohydrate metabolism

Glyoxylate cycle (module M00012, complete in this genome):
1. Acetyl-CoA + Oxaloacetate <=> Citrate. Citrate + CoA <=> Acetyl-CoA + H2O + Oxaloacetate (R00351, EC 2.3.3.1, 2.3.3.5). Catalysed by citrate synthase: D0907_07660; 2-methylcitrate synthase: D0907_09145.
2. Citrate <=> cis-Aconitate. Citrate <=> cis-Aconitate + H2O (R01325, EC 4.2.1.3). Catalysed by aconitate hydratase: acnA (D0907_01230); aconitate hydratase 2 / 2-methylisocitrate dehydratase: acnB (D0907_01385).
3. cis-Aconitate <=> Isocitrate. Isocitrate <=> cis-Aconitate + H2O (R01900, EC 4.2.1.3). Catalysed by aconitate hydratase: acnA; aconitate hydratase 2 / 2-methylisocitrate dehydratase: acnB.
4. Isocitrate => Glyoxylate. Isocitrate <=> Succinate + Glyoxylate (R00479, EC 4.1.3.1). Catalysed by isocitrate/methylisocitrate lyase: D0907_18450.
5. Acetyl-CoA + Glyoxylate <=> (S)-Malate. (S)-Malate + CoA <=> Acetyl-CoA + H2O + Glyoxylate (R00472, EC 2.3.3.9). Catalysed by malate synthase: D0907_18445.
6. (S)-Malate <=> Oxaloacetate. (S)-Malate + NAD+ <=> Oxaloacetate + NADH + H+ (R00342, EC 1.1.1.37). Catalysed by malate dehydrogenase: D0907_13655.

Further reactions:
  Acetyl-CoA => Acetoacetyl-CoA. 2 Acetyl-CoA <=> CoA + Acetoacetyl-CoA (R00238, EC 2.3.1.9). Catalysed by acetyl-CoA C-acetyltransferase: D0907_08000.
  2-Phosphoglycolate => Glycolate. 2-Phosphoglycolate + H2O <=> Glycolate + Orthophosphate (R01334, EC 3.1.3.18). Catalysed by phosphoglycolate phosphatase: D0907_09245, D0907_14465.
  Hydrogen peroxide => Oxygen. 2 Hydrogen peroxide <=> Oxygen + 2 H2O (R00009, EC 1.11.1.6). Catalysed by catalase: D0907_09335.
  Glycine => L-Serine. 5,10-Methylenetetrahydrofolate + Glycine + H2O <=> Tetrahydrofolate + L-Serine (R00945, EC 2.1.2.1). Catalysed by glycine hydroxymethyltransferase: D0907_12750.
  Hydroxypyruvate => D-Glycerate. D-Glycerate + NAD+ <=> Hydroxypyruvate + NADH + H+ (R01388, EC 1.1.1.29, 1.1.1.81). Catalysed by glycerate dehydrogenase: D0907_13270; glyoxylate/hydroxypyruvate reductase: D0907_11115.
  Hydroxypyruvate => D-Glycerate. D-Glycerate + NADP+ <=> Hydroxypyruvate + NADPH + H+ (R01392, EC 1.1.1.79, 1.1.1.81). Catalysed by glyoxylate/hydroxypyruvate reductase: D0907_11115.
  D-Glycerate => 3-Phospho-D-glycerate. ATP + D-Glycerate <=> ADP + 3-Phospho-D-glycerate (R01514, EC 2.7.1.31). Catalysed by D-glycerate 3-kinase: D0907_16440.
  Glycine => Ammonia. Glycine + Tetrahydrofolate + NAD+ <=> 5,10-Methylenetetrahydrofolate + Ammonia + CO2 + NADH + H+ (R01221, EC 1.4.1.27). Catalysed by glycine cleavage system P protein (glycine dehydrogenase): D0907_12020; dihydrolipoyl dehydrogenase: lpdA (D0907_13690); glycine cleavage system T protein (aminomethyltransferase): gcvT (D0907_12030); glycine cleavage system H protein: gcvH (D0907_12025).
  Glycolate <=> Glyoxylate. Glycolate + NADP+ <=> Glyoxylate + NADPH + H+ (R00465, EC 1.1.1.79). Catalysed by glyoxylate/hydroxypyruvate reductase: D0907_11115.
  Glycolate <=> Glyoxylate. Glycolate + NAD+ <=> Glyoxylate + NADH + H+ (R00717, EC 1.1.1.29). Catalysed by glycerate dehydrogenase: D0907_13270.
  L-Glutamate => L-Glutamine. ATP + L-Glutamate + Ammonia <=> ADP + Orthophosphate + L-Glutamine (R00253, EC 6.3.1.2). Catalysed by glutamine synthetase: D0907_01280.
  Acetate => Acetyl-CoA. ATP + Acetate + CoA <=> AMP + Diphosphate + Acetyl-CoA (R00235, EC 6.2.1.1). Catalysed by acetyl-CoA synthetase: acs (D0907_03600).
  4-Hydroxy-2-oxoglutarate <=> Pyruvate + Glyoxylate (R00470, EC 4.1.3.42). Catalysed by 2-dehydro-3-deoxyphosphogluconate aldolase / (4S)-4-hydroxy-2-oxoglutarate aldolase: D0907_07295, eda (D0907_19720).
  N-Formylderivatives => Formate. 10-Formyltetrahydrofolate + H2O <=> Formate + Tetrahydrofolate (R00944, EC 3.5.1.10). Catalysed by formyltetrahydrofolate deformylase: purU (D0907_03610).

Compounds on the reference map, across all species:
Oxygen; CO2; Ammonia; Pyruvate; Acetyl-CoA; L-Glutamate; 2-Oxoglutarate; Hydrogen peroxide; Acetate; Oxaloacetate; Glycine; Succinate; Glyoxylate; Formate; L-Glutamine; L-Serine; Succinyl-CoA; Propanoyl-CoA; Glycerone phosphate; Butanoyl-CoA; (S)-Malate; Citrate; Glycolate; Hydroxypyruvate; 3-Phospho-D-glycerate; Oxalate; D-Glycerate; Glycolaldehyde; Isocitrate; Oxalyl-CoA; Acetoacetyl-CoA; cis-Aconitate; meso-Tartaric acid; 2-Phospho-D-glycerate; (S)-Methylmalonyl-CoA; Formyl-CoA; Crotonoyl-CoA; Pentanoyl-CoA; (R,R)-Tartaric acid; Dihydroxyfumarate; 2-Phosphoglycolate; 4-Hydroxy-2-oxoglutarate; 2-Hydroxy-3-oxopropanoate; D-Ribulose 1,5-bisphosphate; (R)-Methylmalonyl-CoA; Ethylene glycol; Mesaconate; 3-Ethylmalate; 3-Oxalomalate; 3-Propylmalate; Formyl phosphate; 2-Hydroxy-3-oxoadipate; 2-Hydroxy-3-oxosuccinate; trans-2,3-Epoxysuccinate; (R)-3-Hydroxybutanoyl-CoA; L-threo-3-Methylaspartate; L-Malyl-CoA; L-erythro-3-Methylmalyl-CoA; 2-Methylfumaryl-CoA; N-Formylderivatives; (2S)-Ethylmalonyl-CoA; (2S)-Methylsuccinyl-CoA; (2R)-Ethylmalonyl-CoA; D-Ribulose 1-phosphate

Modules complete in this genome:
  Glyoxylate cycle (M00012)
  Glycine cleavage system (M00621)

Related pathways:
  Glycolysis / Gluconeogenesis; Citrate cycle (TCA cycle); Pentose phosphate pathway; Ascorbate and aldarate metabolism; Fatty acid degradation; Purine metabolism; Alanine, aspartate and glutamate metabolism; Glycine, serine and threonine metabolism; Pyruvate metabolism; Carbon fixation by Calvin cycle; Vitamin B6 metabolism; Nitrogen metabolism
